Glycolysis / Gluconeogenesis - Evansella cellulosilytica
KEGG pathway bco00010
Organism: Evansella cellulosilytica (Prokaryotes > Bacteria > Bacilli > Evansella)
Derived from the reference map by orthology, which does not show that the pathway is active here.
Class: Metabolism > Carbohydrate metabolism

[Glycolysis (Embden-Meyerhof pathway), glucose => pyruvate (module M00001, complete in this genome)]
1) alpha-D-Glucose => alpha-D-Glucose 6-phosphate. ATP + alpha-D-Glucose <=> ADP + alpha-D-Glucose 6-phosphate (R01786, EC 2.7.1.2). Catalysed by glucokinase: Bcell_1665, Bcell_0286.
2) alpha-D-Glucose 6-phosphate <=> D-Fructose 6-phosphate (R13199, EC 5.3.1.9). Catalysed by glucose-6-phosphate isomerase: Bcell_3376.
3) D-Fructose 6-phosphate => D-Fructose 1,6-bisphosphate. ATP + D-Fructose 6-phosphate <=> ADP + D-Fructose 1,6-bisphosphate (R00756, EC 2.7.1.11). Catalysed by 6-phosphofructokinase 1: Bcell_3225, Bcell_2196.
4) D-Fructose 1,6-bisphosphate <=> Glycerone phosphate + D-Glyceraldehyde 3-phosphate (R01068, EC 4.1.2.13). Catalysed by fructose-bisphosphate aldolase, class II: Bcell_4103.
5) Glycerone phosphate <=> D-Glyceraldehyde 3-phosphate. D-Glyceraldehyde 3-phosphate <=> Glycerone phosphate (R01015, EC 5.3.1.1). Catalysed by triosephosphate isomerase (TIM): Bcell_3518.
6) D-Glyceraldehyde 3-phosphate <=> 3-Phospho-D-glyceroyl phosphate. D-Glyceraldehyde 3-phosphate + Orthophosphate + NAD+ <=> 3-Phospho-D-glyceroyl phosphate + NADH + H+ (R01061, EC 1.2.1.12). Catalysed by glyceraldehyde 3-phosphate dehydrogenase (phosphorylating): Bcell_3520.
7) 3-Phospho-D-glyceroyl phosphate <=> 3-Phospho-D-glycerate. ATP + 3-Phospho-D-glycerate <=> ADP + 3-Phospho-D-glyceroyl phosphate (R01512, EC 2.7.2.3). Catalysed by phosphoglycerate kinase: Bcell_3519.
8) 3-Phospho-D-glycerate <=> 2-Phospho-D-glycerate. 2-Phospho-D-glycerate <=> 3-Phospho-D-glycerate (R01518, EC 5.4.2.11, 5.4.2.12). Catalysed by 2,3-bisphosphoglycerate-dependent phosphoglycerate mutase: Bcell_0229; 2,3-bisphosphoglycerate-independent phosphoglycerate mutase: Bcell_3517.
9) 2-Phospho-D-glycerate <=> Phosphoenolpyruvate. 2-Phospho-D-glycerate <=> Phosphoenolpyruvate + H2O (R00658, EC 4.2.1.11). Catalysed by enolase 1/2/3: Bcell_3516.
10) Phosphoenolpyruvate => Pyruvate. ATP + Pyruvate <=> ADP + Phosphoenolpyruvate (R00200, EC 2.7.1.40). Catalysed by pyruvate kinase: Bcell_3224.

[Pyruvate oxidation, pyruvate => acetyl-CoA (module M00307, complete in this genome)]
1) Pyruvate + Thiamin diphosphate => 2-(alpha-Hydroxyethyl)thiamine diphosphate. Pyruvate + Thiamin diphosphate <=> 2-(alpha-Hydroxyethyl)thiamine diphosphate + CO2 (R00014, EC 1.2.4.1). Catalysed by pyruvate dehydrogenase E1 component subunit alpha: Bcell_2668; pyruvate dehydrogenase E1 component subunit beta: Bcell_2667.
2) 2-(alpha-Hydroxyethyl)thiamine diphosphate + Enzyme N6-(lipoyl)lysine <=> [Dihydrolipoyllysine-residue acetyltransferase] S-acetyldihydrolipoyllysine + Thiamin diphosphate (R03270, EC 1.2.4.1). Catalysed by pyruvate dehydrogenase E1 component subunit alpha: Bcell_2668; pyruvate dehydrogenase E1 component subunit beta: Bcell_2667.
3) [Dihydrolipoyllysine-residue acetyltransferase] S-acetyldihydrolipoyllysine <=> Acetyl-CoA + Enzyme N6-(dihydrolipoyl)lysine. Acetyl-CoA + Enzyme N6-(dihydrolipoyl)lysine <=> CoA + [Dihydrolipoyllysine-residue acetyltransferase] S-acetyldihydrolipoyllysine (R02569, EC 2.3.1.12). Catalysed by pyruvate dehydrogenase E2 component (dihydrolipoyllysine-residue acetyltransferase): Bcell_2666.
- Alternative to steps 1-3: Pyruvate => Acetyl-CoA. Pyruvate + CoA + NAD+ <=> Acetyl-CoA + CO2 + NADH + H+ (R00209, EC 1.2.1.104). Catalysed by pyruvate dehydrogenase E1 component subunit alpha: Bcell_2668; pyruvate dehydrogenase E1 component subunit beta: Bcell_2667; dihydrolipoyl dehydrogenase: Bcell_3086, Bcell_1733, Bcell_2665; pyruvate dehydrogenase E2 component (dihydrolipoyllysine-residue acetyltransferase): Bcell_2666. Alternatively: 2 Reduced ferredoxin + Acetyl-CoA + CO2 + 2 H+ <=> 2 Oxidized ferredoxin + Pyruvate + CoA (R01196, EC 1.2.7.1, 1.2.7.11). Catalysed by pyruvate ferredoxin oxidoreductase alpha subunit: Bcell_2176; pyruvate ferredoxin oxidoreductase gamma subunit: Bcell_2177; 2-oxoglutarate/2-oxoacid ferredoxin oxidoreductase subunit alpha: Bcell_2425, Bcell_0769; 2-oxoglutarate/2-oxoacid ferredoxin oxidoreductase subunit beta: Bcell_2424, Bcell_0770.
4) Enzyme N6-(dihydrolipoyl)lysine <=> Enzyme N6-(lipoyl)lysine. Enzyme N6-(dihydrolipoyl)lysine + NAD+ <=> Enzyme N6-(lipoyl)lysine + NADH + H+ (R07618, EC 1.8.1.4). Catalysed by dihydrolipoyl dehydrogenase: Bcell_3086, Bcell_1733, Bcell_2665.

[Further reactions]
- alpha-D-Glucose <=> beta-D-Glucose (R01602, EC 5.1.3.3). Catalysed by aldose 1-epimerase: Bcell_0553.
- beta-D-Glucose => beta-D-Glucose 6-phosphate. ATP + beta-D-Glucose <=> ADP + beta-D-Glucose 6-phosphate (R01600, EC 2.7.1.2). Catalysed by glucokinase: Bcell_1665, Bcell_0286.
- alpha-D-Glucose 6-phosphate <=> beta-D-Glucose 6-phosphate (R02739, EC 5.3.1.9). Catalysed by glucose-6-phosphate isomerase: Bcell_3376.
- alpha-D-Glucose 6-phosphate <=> beta-D-Fructose 6-phosphate (R02740, EC 5.3.1.9). Catalysed by glucose-6-phosphate isomerase: Bcell_3376.
- Acetate => Acetyl-CoA. ATP + Acetate + CoA <=> AMP + Diphosphate + Acetyl-CoA (R00235, EC 6.2.1.1). Catalysed by acetyl-CoA synthetase: Bcell_1949.
- Acetaldehyde <=> Acetate. Acetaldehyde + NAD+ + H2O <=> Acetate + NADH + H+ (R00710, EC 1.2.1.3). Catalysed by aldehyde dehydrogenase (NAD+): Bcell_0784.
- (S)-Lactate <=> Pyruvate. (S)-Lactate + NAD+ <=> Pyruvate + NADH + H+ (R00703, EC 1.1.1.27). Catalysed by L-lactate dehydrogenase: Bcell_1656.
- Ethanol <=> Acetaldehyde. Ethanol + NAD+ <=> Acetaldehyde + NADH + H+ (R00754, EC 1.1.1.1). Catalysed by S-(hydroxymethyl)glutathione dehydrogenase / alcohol dehydrogenase: Bcell_3340; acetaldehyde dehydrogenase / alcohol dehydrogenase: Bcell_1976.
- D-Glucose 1-phosphate <=> alpha-D-Glucose 6-phosphate (R00959, EC 5.4.2.2). Catalysed by phosphoglucomutase: Bcell_3661.
- D-Glucose => alpha-D-Glucose 6-phosphate. Protein N(pi)-phospho-L-histidine + D-Glucose <=> Protein histidine + alpha-D-Glucose 6-phosphate (R02738, EC 2.7.1.199). Catalysed by sugar PTS system EIIA component: Bcell_1775; glucose PTS system EIICBA or EIICB component: Bcell_3590.
- Salicin => Salicin 6-phosphate. Protein N(pi)-phospho-L-histidine + Salicin <=> Protein histidine + Salicin 6-phosphate (R04394, EC 2.7.1.-). Catalysed by sugar PTS system EIIA component: Bcell_1775.
- Salicin 6-phosphate => beta-D-Glucose 6-phosphate. Salicin 6-phosphate + H2O <=> Salicyl alcohol + beta-D-Glucose 6-phosphate (R05134, EC 3.2.1.86). Catalysed by 6-phospho-beta-glucosidase: Bcell_2800.
- Arbutin => Arbutin 6-phosphate. Protein N(pi)-phospho-L-histidine + Arbutin <=> Protein histidine + Arbutin 6-phosphate (R05132, EC 2.7.1.-). Catalysed by sugar PTS system EIIA component: Bcell_1775.
- Arbutin 6-phosphate => beta-D-Glucose 6-phosphate. Arbutin 6-phosphate + H2O <=> Hydroquinone + beta-D-Glucose 6-phosphate (R05133, EC 3.2.1.86). Catalysed by 6-phospho-beta-glucosidase: Bcell_2800.

[Modules complete in this genome]
- Glycolysis, core module involving three-carbon compounds (M00002)
- Glycolysis (Embden-Meyerhof pathway), glucose => pyruvate (M00001)
- Pyruvate oxidation, pyruvate => acetyl-CoA (M00307)
